L-homocysteine biosynthesis in Actinomadura luteofluorescens

Class: Amino-acid biosynthesis. Proteins placed by automatic annotation (unreviewed entries).

Sub-pathway: L-homocysteine from S-adenosyl-L-homocysteine
Step 1 of 1: adenosylhomocysteinase (EC 3.13.2.1). Genes: ahcY (BJY14_005448, A0A7Y9JHZ5), ahcY (BJY14_005447, A0A7Y9JJJ3)
  S-adenosyl-L-homocysteine + H2O = L-homocysteine + adenosine [RHEA:21708]
